EMBL GEMs Mycoplasma arginini HAZ145 1: genome-scale metabolic model of Mycoplasma arginini HAZ145 1
Built automatically with CarveMe from the RefSeq genome (Machado et al. 2018, PMID 30192979).

The model has 525 reactions, 467 metabolites and 73 genes. Metabolites by compartment: cytosol 333, periplasm 67, extracellular space 67.
The model file names no subsystems; reactions are grouped by the subsystem or pathway that their identifiers have in BiGG, VMH, KEGG or MetaCyc, so a group may be only a fragment of its pathway.

Subsystems (reactions, genes):
- Glycerophospholipid metabolism: 79, 6
- Exchange and demand reactions: 66, 0
- Nucleotide Salvage Pathway: 47, 15
- Transport, Inner Membrane: 42, 1
- Transport: 34, 4
- Alternate Carbon Metabolism: 28, 8
- Cofactor and Prosthetic Group Biosynthesis: 28, 8
- Transport, extracellular: 21, 2
- Cell Envelope Biosynthesis: 15, 0
- Membrane Lipid Metabolism: 15, 1
- Glycolysis / Gluconeogenesis: 15, 10
- Methionine Metabolism: 9, 2
- Oxidative Phosphorylation: 8, 3
- Folate Metabolism: 8, 2
- Inorganic Ion Transport and Metabolism: 8, 2
- Transport, Outer Membrane Porin: 8, 0
- Arginine and proline metabolism: 7, 3
- Tyrosine, Tryptophan, and Phenylalanine Metabolism: 6, 0
- Reactions with no subsystem: 6, 1
- Pentose phosphate pathway: 6, 4
- Cysteine Metabolism: 5, 3
- Threonine and Lysine Metabolism: 4, 1
- Fatty acid synthesis: 4, 0
- Pyruvate metabolism: 3, 1
- Nitrogen metabolism: 3, 1
- Sterol Biosynthesis: 3, 0
- Purine and Pyrimidine Biosynthesis: 3, 2
- Valine, leucine, and isoleucine metabolism: 2, 0
- Nucleotide Metabolism: 2, 1
- Nucleotides: 2, 1
- Aromatic Compound degradation: 2, 0
- Pyrimidine metabolism: 2, 2
- Amino acids and related molecules: 2, 0
- Glycine and Serine Metabolism: 2, 1
- Nucleotides and nucleic acids: 2, 0
- NAD Metabolism: 2, 2
- Biomass and maintenance functions: 2, 3
- Citric Acid Cycle: 2, 0
- Glycine, serine, alanine, and threonine metabolism: 2, 1
- Starch metabolism: 1, 1
- ARG transport: 1, 0
- Alanine and Aspartate Metabolism: 1, 1
- Terpenoid backbone biosynthesis: 1, 0
- Fatty Acid Metabolism: 1, 0
- Fructose and mannose metabolism: 1, 1
- Photosynthesis: 1, 0
- Glycine, serine and threonine metabolism: 1, 0
- One carbon pool by folate: 1, 0
- Glycogen Metabolism: 1, 1
- Butanoate metabolism: 1, 0
- Starch and sucrose metabolism: 1, 1
- Polyprenyl Metabolism: 1, 0
- Energy Metabolism: 1, 0
- Sulfur metabolism: 1, 0
- Amino Acid Metabolism: 1, 0
- Anaplerotic Reactions: 1, 1
- Histidine metabolism: 1, 1
- SUC transport: 1, 0
- ATP-driven transport: 1, 0

Biomass reaction Biomass reaction: 0.000215957 10-Formyltetrahydrofolate + 0.497466 L-Alanine + 0.000215957 S-Adenosyl-L-methionine + 0.286451 L-Arginine + 0.233442 L-Asparagine + 0.233442 L-Aspartate + 52.4155 ATP + 0.00504062 Calcium + 0.00504062 Chloride + 0.000557809 Coenzyme A + 9.68419e-05 Co2+ + 0.129292 CTP + 0.000686609 Cu2+ + 0.0886878 L-Cysteine + 0.0253397 DATP + 0.0261638 DCTP + 0.0261638 DGTP + 0.0253397 DTTP + 0.000215957 Flavin adenine dinucleotide oxidized + 0.00650293 Fe2+ + 0.00756142 Fe3+ + 0.254849 L-Glutamine + 0.254849 L-Glutamate + 0.59329 Glycine + 0.208303 GTP + 47.0666 H2O + 0.0917461 L-Histidine + 0.281354 L-Isoleucine + 0.189029 Potassium + 0.436303 L-Leucine + 0.332324 L-Lysine + 0.148832 L-Methionine + 0.00840103 Magnesium + 0.000215957 5,10-Methylenetetrahydrofolate + 0.000669178 Mn2+ + 9.68419e-05 Menaquinol 8 + 0.00177318 Nicotinamide adenine dinucleotide + 0.000432883 Nicotinamide adenine dinucleotide phosphate + 0.179414 L-Phenylalanine + 0.214074 L-Proline + 0.000215957 Pyridoxal 5'-phosphate + 0.000215957 Riboflavin + 0.208977 L-Serine + 0.004201 Sulfate + 0.000215957 5,6,7,8-Tetrahydrofolate + 0.000215957 Thiamine diphosphate + 0.245675 L-Threonine + 0.0550478 L-Tryptophan + 0.133541 L-Tyrosine + 0.0968419 Undecaprenyl-diphospho-N-acetylmuramoyl-(N-acetylglucosamine)-L-ala-D-glu-meso-2,6-diaminopimeloyl-D-ala-D-ala + 0.139553 UTP + 0.409798 L-Valine + 0.000330231 Zinc => 52.2462 ADP + 52.2462 H+ + 52.242 Phosphate + 0.749462 Diphosphate